Organism: Homo sapiens
Category: Metabolite Pathway / Drug Action

## Summary
Dolasetron is a selective serotonin 5-HT3 receptor antagonist. In vivo, the drug is rapidly converted into its major active metabolite, hydrodolasetron, which seems to be largely responsible for the drug's pharmacological activity. The antiemetic activity of the drug is brought about through the inhibition of 5-HT3 receptors present both centrally (medullary chemoreceptor zone) and peripherally (GI tract). This inhibition of 5-HT3 receptors in turn inhibits the visceral afferent stimulation of the vomiting center, likely indirectly at the level of the area postrema, as well as through direct inhibition of serotonin activity within the area postrema and the chemoreceptor trigger zone.

## Proteins
5-hydroxytryptamine receptor 3A (HTR3A, P46098); Voltage-dependent P/Q-type calcium channel subunit alpha-1A (CACNA1A, O00555); Voltage-dependent L-type calcium channel subunit beta-1 (CACNB1, Q02641); Voltage-dependent calcium channel subunit alpha-2/delta-2 (CACNA2D2, Q9NY47); Synaptic vesicular amine transporter (SLC18A2, Q05940); Sodium-dependent serotonin transporter (SLC6A4, P31645); Tryptophan 5-hydroxylase 1 (TPH1, P17752); Aromatic-L-amino-acid decarboxylase (DDC, P20711)

## Compounds and other labels in the diagram
4a-Hydroxytetrahydrobiopterin; 5-Hydroxy-L-tryptophan; Activation; Calcium; Carbon dioxide; Dolasetron; L-Tryptophan; Oxygen; Pyridoxal 5'-phosphate; Serotonin; Sodium; Tetrahydrobiopterin

## Reactions among these elements
1. L-Tryptophan + Tetrahydrobiopterin + Oxygen => 5-Hydroxy-L-tryptophan + 4a-Hydroxytetrahydrobiopterin; catalyst: Tryptophan 5-hydroxylase 1 (TPH1)
2. 5-Hydroxy-L-tryptophan => Serotonin + Carbon dioxide; catalyst: Aromatic-L-amino-acid decarboxylase (DDC)

## References
PMID 29126136, PMID 2377472, PMID 7986090, PMID 15489334, PMID 2590185, PMID 1612608, PMID 1540578, PMID 11176968, PMID 10049321, PMID 8898206, PMID 1385409, PMID 1309651, PMID 7916667, PMID 9880589, PMID 10766861, PMID 10762351, PMID 8095030

Pathway: Dolasetron Serotonin antagonist Action Pathway (SMP0126782, PW128386)